Cholesterol biosynthesis in Cuculus canorus

Class: Steroid biosynthesis. Proteins placed by automatic annotation (unreviewed entries).

Member: 7-dehydrocholesterol reductase (EC 1.3.1.21). Genes: N303_04028 (A0A091FKP5)
  cholesterol + NADP(+) = 7-dehydrocholesterol + NADPH + H(+) [RHEA:23984]
  7-dehydrodesmosterol + NADPH + H(+) = desmosterol + NADP(+) [RHEA:46740]
Member: Delta(14)-sterol reductase (EC 1.3.1.70). Genes: N303_13811 (A0A091GKW8)
  4,4-dimethyl-8,14-cholestadien-3beta-ol + NADPH + H(+) = 4,4-dimethyl-5alpha-cholest-8-en-3beta-ol + NADP(+) [RHEA:46812]
  5alpha-cholest-8,14-dien-3beta-ol + NADPH + H(+) = 5alpha-cholest-8-en-3beta-ol + NADP(+) [RHEA:46456]
  4,4-dimethyl-5alpha-cholesta-8,24-dien-3beta-ol + NADP(+) = 4,4-dimethyl-5alpha-cholesta-8,14,24-trien-3beta-ol + NADPH + H(+) [RHEA:18561]
